Pathway: Carbon fixation pathways in prokaryotes - Candidatus Syntrophocurvum alkaliphilum
KEGG pathway salq00720
Organism: Candidatus Syntrophocurvum alkaliphilum (Prokaryotes > Bacteria > Clostridia > Syntrophocurvum)
Genes are placed on KEGG's reference pathway by orthology. The organism may not use every step.
Class: Metabolism > Energy metabolism

Phosphate acetyltransferase-acetate kinase pathway, acetyl-CoA => acetate (module M00579, complete in this genome)
1) Acetyl-CoA <=> Acetyl phosphate. Acetyl-CoA + Orthophosphate <=> CoA + Acetyl phosphate (R00230, EC 2.3.1.8). Catalysed by phosphate acetyltransferase: SYNTR_0489.
2) Acetyl phosphate <=> Acetate. ATP + Acetate <=> ADP + Acetyl phosphate (R00315, EC 2.7.2.1). Catalysed by acetate kinase: SYNTR_0490.

Further reactions
- Acetyl-CoA => Malonyl-CoA. ATP + Acetyl-CoA + HCO3- <=> ADP + Orthophosphate + Malonyl-CoA (R00742, EC 6.4.1.2). Catalysed by acetyl-CoA carboxylase, biotin carboxylase subunit: SYNTR_0366; acetyl-CoA carboxylase carboxyl transferase subunit alpha: SYNTR_0115; acetyl-CoA carboxylase carboxyl transferase subunit beta: SYNTR_0116.
- (R)-Methylmalonyl-CoA <=> Succinyl-CoA (R00833, EC 5.4.99.2). Catalysed by methylmalonyl-CoA mutase, N-terminal domain: SYNTR_0321; methylmalonyl-CoA mutase, C-terminal domain: SYNTR_0322.
- Fumarate <=> (S)-Malate. (S)-Malate <=> Fumarate + H2O (R01082, EC 4.2.1.2). Catalysed by fumarate hydratase subunit alpha: SYNTR_0282; fumarate hydratase subunit beta: SYNTR_0283.
- Acetoacetyl-CoA => Acetyl-CoA. 2 Acetyl-CoA <=> CoA + Acetoacetyl-CoA (R00238, EC 2.3.1.9). Catalysed by acetyl-CoA C-acetyltransferase: SYNTR_0060, SYNTR_0070, SYNTR_0470, SYNTR_1506.
- Acetyl-CoA => Pyruvate. 2 Reduced ferredoxin + Acetyl-CoA + CO2 + 2 H+ <=> 2 Oxidized ferredoxin + Pyruvate + CoA (R01196, EC 1.2.7.11). Catalysed by 2-oxoglutarate/2-oxoacid ferredoxin oxidoreductase subunit alpha: SYNTR_0130, SYNTR_1281, SYNTR_1998; 2-oxoglutarate/2-oxoacid ferredoxin oxidoreductase subunit beta: SYNTR_0129, SYNTR_1280, SYNTR_1997.
- Pyruvate => Phosphoenolpyruvate. ATP + Pyruvate + Orthophosphate <=> AMP + Phosphoenolpyruvate + Diphosphate (R00206, EC 2.7.9.1). Catalysed by pyruvate, orthophosphate dikinase: SYNTR_1380.
- Succinyl-CoA => 2-Oxoglutarate. 2 Reduced ferredoxin + Succinyl-CoA + CO2 + 2 H+ <=> 2 Oxidized ferredoxin + 2-Oxoglutarate + CoA (R01197, EC 1.2.7.11, 1.2.7.3). Catalysed by 2-oxoglutarate/2-oxoacid ferredoxin oxidoreductase subunit alpha: SYNTR_0130, SYNTR_1281, SYNTR_1998; 2-oxoglutarate/2-oxoacid ferredoxin oxidoreductase subunit beta: SYNTR_0129, SYNTR_1280, SYNTR_1997; 2-oxoglutarate ferredoxin oxidoreductase subunit delta: SYNTR_1282, SYNTR_1995, SYNTR_0131; 2-oxoglutarate ferredoxin oxidoreductase subunit gamma: SYNTR_0127, SYNTR_1279, SYNTR_1996.
- 2-Oxoglutarate => Isocitrate. Isocitrate + NADP+ <=> 2-Oxoglutarate + CO2 + NADPH + H+ (R00267, EC 1.1.1.42). Catalysed by isocitrate dehydrogenase: SYNTR_0241.
- CO2 => CO. CO + H2O + 2 Oxidized ferredoxin <=> CO2 + 2 Reduced ferredoxin + 2 H+ (R07157, EC 1.2.7.4). Catalysed by anaerobic carbon-monoxide dehydrogenase iron sulfur subunit: SYNTR_0028.
- Formate + Tetrahydrofolate => 10-Formyltetrahydrofolate. Tetrahydrofolate + Formate + ATP <=> ADP + Orthophosphate + 10-Formyltetrahydrofolate (R00943, EC 6.3.4.3). Catalysed by formate--tetrahydrofolate ligase: SYNTR_1291.
- 10-Formyltetrahydrofolate => 5,10-Methenyltetrahydrofolate. 5,10-Methenyltetrahydrofolate + H2O <=> 10-Formyltetrahydrofolate + H+ (R01655, EC 3.5.4.9). Catalysed by methylenetetrahydrofolate dehydrogenase (NADP+) / methenyltetrahydrofolate cyclohydrolase: SYNTR_1355; methenyltetrahydrofolate cyclohydrolase: SYNTR_1300.
- 5,10-Methenyltetrahydrofolate => 5,10-Methylenetetrahydrofolate. 5,10-Methylenetetrahydrofolate + NADP+ <=> 5,10-Methenyltetrahydrofolate + NADPH (R01220, EC 1.5.1.5). Catalysed by methylenetetrahydrofolate dehydrogenase (NADP+) / methenyltetrahydrofolate cyclohydrolase: SYNTR_1355.
- 5,10-Methylenetetrahydrofolate => 5-Methyltetrahydrofolate. 5-Methyltetrahydrofolate + NAD+ <=> 5,10-Methylenetetrahydrofolate + NADH + H+ (R07168, EC 1.5.1.54). Catalysed by methylenetetrahydrofolate reductase (NADH): SYNTR_0242.

Modules complete in this genome
- Phosphate acetyltransferase-acetate kinase pathway, acetyl-CoA => acetate (M00579)
